Pathway: Endocytosis - Thiobacillus denitrificans
KEGG pathway tbd04144
Organism: Thiobacillus denitrificans (Prokaryotes > Bacteria > Betaproteobacteria > Thiobacillus)
Genes are placed on KEGG's reference pathway by orthology. The organism may not use every step.
Class: Cellular Processes > Transport and catabolism

[Genes]
  Tbd_1474: phospholipase D/Transphosphatidylase [K01115; EC 3.1.4.4]
